A KEGG organism pathway
Organism: Halobacteriovorax marinus (Prokaryotes > Bacteria > Bdellovibrionota > Halobacteriovorax)
Projected from a reference pathway through KEGG orthologs, so not all of it need apply to this organism.

Reaction sequence 1 (genes listed for only part of it)
(1) L-Histidine => Urocanate. L-Histidine <=> Urocanate + Ammonia (R01168, EC 4.3.1.3). Catalysed by histidine ammonia-lyase: hutH (BMS_3420).
(2) Urocanate => 4-Imidazolone-5-propanoate. 4-Imidazolone-5-propanoate <=> Urocanate + H2O (R02914, EC 4.2.1.49). Catalysed by urocanate hydratase: hutU (BMS_0979).
(3) 4-Imidazolone-5-propanoate => N-Formimino-L-glutamate. 4-Imidazolone-5-propanoate + H2O <=> N-Formimino-L-glutamate (R02288, EC 3.5.2.7). Catalysed by imidazolonepropionase: BMS_3421.
(4) N-Formimino-L-glutamate => N-Formyl-L-glutamate. Reaction R02286. No gene is listed for this step.
(5) N-Formyl-L-glutamate => L-Glutamate. Reaction R00525. No gene is listed for this step.
  Alternative to steps 4-5: N-Formimino-L-glutamate => L-Glutamate. N-Formimino-L-glutamate + H2O <=> L-Glutamate + Formamide (R02285, EC 3.5.3.8). Catalysed by formiminoglutamase: BMS_2192.

Further reactions
  N-(5'-Phospho-D-1'-ribulosylformimino)-5-amino-1-(5''-phospho-D-ribosyl)-4-imidazolecarboxamide => D-erythro-1-(Imidazol-4-yl)glycerol 3-phosphate. N-(5'-Phospho-D-1'-ribulosylformimino)-5-amino-1-(5''-phospho-D-ribosyl)-4-imidazolecarboxamide + L-Glutamine <=> D-erythro-1-(Imidazol-4-yl)glycerol 3-phosphate + 1-(5'-Phosphoribosyl)-5-amino-4-imidazolecarboxamide + L-Glutamate (R04558, EC 4.3.2.10). Catalysed by imidazole glycerol-phosphate synthase subunit HisF: hisF (BMS_0361); imidazole glycerol-phosphate synthase subunit HisH: hisH (BMS_0360).
  3-(Imidazol-4-yl)-2-oxopropyl phosphate <=> L-Histidinol phosphate. L-Histidinol phosphate + 2-Oxoglutarate <=> 3-(Imidazol-4-yl)-2-oxopropyl phosphate + L-Glutamate (R03243, EC 2.6.1.9). Catalysed by histidinol-phosphate aminotransferase: hisC (BMS_0246).
  Imidazole-4-acetaldehyde => Imidazole-4-acetate. Imidazole-4-acetaldehyde + NAD+ + H2O <=> Imidazole-4-acetate + NADH + H+ (R04065, EC 1.2.1.3). Catalysed by aldehyde dehydrogenase (NAD+): aldH (BMS_0185).

Compounds on the reference map, across all species
L-Glutamate; 2-Oxoglutarate; L-Aspartate; 5-Phospho-alpha-D-ribose 1-diphosphate; L-Histidine; Carnosine; Histamine; N-Formimino-L-glutamate; Urocanate; L-Histidinol; N-Formyl-L-aspartate; N-Formyl-L-glutamate; L-Histidinol phosphate; N(pi)-Methyl-L-histidine; beta-Alanyl-N(pi)-methyl-L-histidine; 3-(Imidazol-4-yl)-2-oxopropyl phosphate; L-Histidinal; 1-(5-Phospho-D-ribosyl)-ATP; Phosphoribosyl-AMP; Imidazole-4-acetate; Imidazol-5-yl-pyruvate; N-Formimino-L-aspartate; 4-Imidazolone-5-propanoate; 1-(5-Phosphoribosyl)imidazole-4-acetate; D-erythro-1-(Imidazol-4-yl)glycerol 3-phosphate; 1-(5'-Phosphoribosyl)-5-amino-4-imidazolecarboxamide; 5-(5-Phospho-D-ribosylaminoformimino)-1-(5-phosphoribosyl)-imidazole-4-carboxamide; N-(5'-Phospho-D-1'-ribulosylformimino)-5-amino-1-(5''-phospho-D-ribosyl)-4-imidazolecarboxamide; N-Methylhistamine; Imidazole-4-acetaldehyde; (1-Ribosylimidazole)-4-acetate; 4-Imidazolone-5-acetate; 4-(beta-Acetylaminoethyl)imidazole; Hydantoin-5-propionate; Imidazole lactate; Ergothioneine; Thiourocanic acid; 4-Oxoglutaramate; Hercynine; Methylimidazole acetaldehyde; Methylimidazoleacetic acid; N-Carbamyl-L-glutamate; Isoglutamine; Formylisoglutamine; Dihydrourocanate; S-(Hercyn-2-yl)-L-cysteine S-oxide; gamma-L-Glutamyl-S-(hercyn-2-yl)-L-cysteine S-oxide

Name of this pathway: Histidine metabolism - Halobacteriovorax marinus
KEGG pathway bmx00340
Class: Metabolism > Amino acid metabolism

Modules complete in this genome
  Histidine degradation, histidine => N-formiminoglutamate => glutamate (M00045)

Related pathways
  Pentose phosphate pathway; Purine metabolism; Alanine, aspartate and glutamate metabolism
